One subsystem of EMBL GEMs Bacillus caseinilyticus SP, a genome-scale metabolic model of Bacillus caseinilyticus SP: 9 reactions and 8 genes.
The model file names no subsystems; reactions are grouped by the subsystem or pathway that their identifiers have in BiGG, VMH, KEGG or MetaCyc, so a group may be only a fragment of its pathway.

reaction | equation | compartment | EC | gene rule | PMID
Alkaline phosphatase  Dihydroneopterin | 2-Amino-4-hydroxy-6-(erythro-1,2,3-trihydroxypropyl)dihydropteridine triphosphate + 3 H2O -> Dihydroneopterin + 2 H+ + 3 Phosphate | cytosol | 3.1.3.1 | WP_090890849.1 | -
Dihydrofolate reductase | 7,8-Dihydrofolate + Nicotinamide adenine dinucleotide phosphate <-> Nicotinamide adenine dinucleotide phosphate - reduced + Folate | cytosol | - | WP_090892620.1 | -
Formate-tetrahydrofolate ligase | ATP + Formate + 5,6,7,8-Tetrahydrofolate -> 10-Formyltetrahydrofolate + ADP + Phosphate | cytosol | 6.3.4.3 | WP_090887863.1 | -
Methenyltetrahydrofolate cyclohydrolase | H2O + 5,10-Methenyltetrahydrofolate <-> 10-Formyltetrahydrofolate + H+ | cytosol | 3.5.4.9 | WP_090886559.1 or WP_090887863.1 | -
Glycolaldehyde dehydrogenase | Glycolaldehyde + H2O + Nicotinamide adenine dinucleotide -> Glycolate + 2 H+ + Nicotinamide adenine dinucleotide - reduced | cytosol | 1.2.1.21 | WP_090884542.1 | -
2-amino-4-hydroxy-6-hydroxymethyldihydropteridine diphosphokinase | ATP + 2 Amino 4 hydroxy 6 hydroxymethyl 7 8 dihydropteridine -> AMP + H+ + 2 Amino 4 hydroxy 6 hydroxymethyl 7 8 dihydropteridine diphosphate | cytosol | - | WP_090893189.1 | -
Dihydropteroate synthase | 4-Aminobenzoate + 2 Amino 4 hydroxy 6 hydroxymethyl 7 8 dihydropteridine diphosphate -> Dihydropteroate + Diphosphate | cytosol | 2.5.1.15 | WP_090893140.1 | -
Methylenetetrahydrofolate dehydrogenase (NADP) | 5,10-Methylenetetrahydrofolate + Nicotinamide adenine dinucleotide phosphate <-> 5,10-Methenyltetrahydrofolate + Nicotinamide adenine dinucleotide phosphate - reduced | cytosol | 1.5.1.5 | WP_090886559.1 | -
5 10 methylenetetrahydrofolatereductase  NADPH | 2 H+ + 5,10-Methylenetetrahydrofolate + Nicotinamide adenine dinucleotide phosphate - reduced -> 5-Methyltetrahydrofolate + Nicotinamide adenine dinucleotide phosphate | cytosol | 1.5.1.20 | WP_090891075.1 | -

Genes: WP_090890849.1, WP_090892620.1, WP_090893140.1, WP_090887863.1, WP_090884542.1, WP_090893189.1, WP_090886559.1, WP_090891075.1

Subsystem: Folate Metabolism